One subsystem of AGORA2 Prevotella salivae DSM 15606, a genome-scale metabolic model of Prevotella salivae DSM 15606, version 2.01: 10 reactions and 10 genes.
Reactions are grouped by the subsystem they have in other AGORA2 strains.

1. dCMP deaminase irreversible
   dCMP + H2O + H+ => dUMP + Ammonium  (cytoplasm)
   Genes: 888832.3.peg.2615

2. 5-Nucleotidase (dUMP), EC 3.1.3.5, 3.1.3.89
   dUMP + H2O => Deoxyuridine + phosphate  (cytoplasm)
   Genes: 888832.3.peg.1598 or 888832.3.peg.2026 or 888832.3.peg.2344 or (888832.3.peg.254 and 888832.3.peg.255)

3. NAD dependent dihydoorotic acid dehydrogenase
   (S)-dihydroorotate + NAD+ => H+ + NADH + Orotate  (cytoplasm)
   Genes: 888832.3.1745_10.peg or 888832.3.1746_11.peg

4. DUTP Diphosphatase, EC 3.6.1.-, 3.6.1.23, 3.6.1.9
   dUTP + H2O => dUMP + H+ + Diphosphate  (cytoplasm)
   Genes: 888832.3.peg.584

5. 5-Nucleotidase (UMP), EC 3.1.3.5
   H2O + UMP => phosphate + Uridine  (cytoplasm)
   Genes: 888832.3.peg.2026 or 888832.3.peg.2344 or (888832.3.peg.254 and 888832.3.peg.255)

6. 5-Nucleotidase (dCMP), EC 3.1.3.5, 3.1.3.89
   dCMP + H2O => Deoxycytidine + phosphate  (cytoplasm)
   Genes: 888832.3.peg.2026 or 888832.3.peg.2344 or (888832.3.peg.254 and 888832.3.peg.255)

7. Deoxycytidine Deaminase, EC 3.5.4.5
   Deoxycytidine + H2O + H+ => Deoxyuridine + Ammonium  (cytoplasm)
   Genes: 888832.3.peg.96

8. 5-Nucleotidase (CMP), EC 3.1.3.5, 3.1.3.91
   CMP + H2O => Cytidine + phosphate  (cytoplasm)
   Genes: 888832.3.peg.2026 or 888832.3.peg.2344 or (888832.3.peg.254 and 888832.3.peg.255)

9. Cytidine Deaminase, EC 3.5.4.5
   Cytidine + H2O + H+ => Ammonium + Uridine  (cytoplasm)
   Genes: 888832.3.peg.96

10. 5-Nucleotidase (dTMP), EC 3.1.3.35, 3.1.3.5, 3.1.3.89
   dTMP + H2O => phosphate + Thymidine  (cytoplasm)
   Genes: 888832.3.peg.2026 or 888832.3.peg.2344 or (888832.3.peg.254 and 888832.3.peg.255)

Subsystem: Pyrimidine catabolism